Urate degradation in Caballeronia hypogeia

Class: Purine metabolism. Proteins placed by automatic annotation (unreviewed entries).

Sub-pathway: (S)-allantoin from urate
Step 3 of 3: 2-oxo-4-hydroxy-4-carboxy-5-ureidoimidazoline decarboxylase (EC 4.1.1.97). Genes: AWB79_03414 (A0A158BBG2), AWB79_03988 (A0A158BP79)
  5-hydroxy-2-oxo-4-ureido-2,5-dihydro-1H-imidazole-5-carboxylate + H(+) = (S)-allantoin + CO2 [RHEA:26301]
